Limonene and pinene degradation in Aspergillus clavatus (strain ATCC 1007 / CBS 513.65 / DSM 816 / NCTC 3887 / NRRL 1)
Subsystem of Path2Models BMID000000141456, a genome-scale metabolic model of Aspergillus clavatus (strain ATCC 1007 / CBS 513.65 / DSM 816 / NCTC 3887 / NRRL 1). It holds 1 reaction and 3 genes.
The model assigns no subsystems; reactions are grouped by the KEGG pathway of their KEGG reaction, so a group may be only a fragment of its pathway. Arrows are two-way because the pipeline did not curate directions.

1. Aldehyde:NAD+ oxidoreductase (MNXR4546_i), EC 1.2.1.3
   H2O + perillyl aldehyde + NAD(+) <-> 2 H(+) + NADH(2-) + perillate  (intracellular)
   Genes: ACLA_066620 or ACLA_085090 or ACLA_094130